Purine metabolism - Levilactobacillus suantsaii
KEGG pathway lsua00230
Organism: Levilactobacillus suantsaii (Prokaryotes > Bacteria > Bacilli > Levilactobacillus)
The steps and any description are KEGG's general ones. This genome's genes are matched to them by orthology.
Only part of this genome's gene assignments is listed here.
Class: Metabolism > Nucleotide metabolism

Guanine ribonucleotide biosynthesis, IMP => GDP,GTP (module M00050, partly present):
1) IMP => Xanthosine 5'-phosphate. IMP + NAD+ + H2O <=> Xanthosine 5'-phosphate + NADH + H+ (R01130, EC 1.1.1.205). Catalysed by IMP dehydrogenase: H3M12_01145.
2) Xanthosine 5'-phosphate => GMP. ATP + Xanthosine 5'-phosphate + Ammonia <=> AMP + Diphosphate + GMP (R01230, EC 6.3.5.2). Catalysed by GMP synthase (glutamine-hydrolysing): guaA (H3M12_11780). Alternatively: ATP + Xanthosine 5'-phosphate + L-Glutamine + H2O <=> AMP + Diphosphate + GMP + L-Glutamate (R01231, EC 6.3.5.2). Catalysed by GMP synthase (glutamine-hydrolysing): guaA.
3) GMP <=> GDP. ATP + GMP <=> ADP + GDP (R00332, EC 2.7.4.8). Catalysed by guanylate kinase: gmk (H3M12_09905), H3M12_11920.
4) GDP <=> GTP. Reaction R00330.

Adenine ribonucleotide degradation, AMP => Urate (module M00958, partly present):
1) AMP => IMP. Reaction R00181.
2) IMP => Inosine. IMP + H2O <=> Inosine + Orthophosphate (R01126, EC 3.1.3.5). Catalysed by 5'-nucleotidase: H3M12_05315.
3) From the substrate of step 1: AMP => Adenosine. AMP + H2O <=> Adenosine + Orthophosphate (R00183, EC 3.1.3.5). Catalysed by 5'-nucleotidase: H3M12_05315.
4) Adenosine => Inosine. Adenosine + H2O <=> Inosine + Ammonia (R01560, EC 3.5.4.4). Catalysed by adenosine deaminase: add (H3M12_04530).
5) Inosine <=> Hypoxanthine. Inosine + Orthophosphate <=> Hypoxanthine + alpha-D-Ribose 1-phosphate (R01863, EC 2.4.2.1). Catalysed by purine-nucleoside phosphorylase: deoD (H3M12_07180).
6) Hypoxanthine => Xanthine. Reaction R01768 or R01769.
7) Xanthine => Urate. Reaction R02103 or R02107.

Adenine ribonucleotide biosynthesis, IMP => ADP,ATP (module M00049, partly present):
1) IMP => N6-(1,2-Dicarboxyethyl)-AMP. Reaction R01135.
2) N6-(1,2-Dicarboxyethyl)-AMP => AMP. N6-(1,2-Dicarboxyethyl)-AMP <=> Fumarate + AMP (R01083, EC 4.3.2.2). Catalysed by adenylosuccinate lyase: purB (H3M12_01430).
3) AMP <=> ADP. ATP + AMP <=> 2 ADP (R00127, EC 2.7.4.3). Catalysed by adenylate kinase: H3M12_11235.
4) ADP <=> ATP. Reaction R00331.

Guanine ribonucleotide degradation, GMP => Urate (module M00959, partly present):
1) GMP => Guanosine. GMP + H2O <=> Guanosine + Orthophosphate (R01227, EC 3.1.3.5). Catalysed by 5'-nucleotidase: H3M12_05315.
2) Guanosine <=> Guanine. Guanosine + Orthophosphate <=> Guanine + alpha-D-Ribose 1-phosphate (R02147, EC 2.4.2.1). Catalysed by purine-nucleoside phosphorylase: deoD.
3) Guanine => Xanthine. Reaction R01676.
4) Xanthine => Urate. Reaction R02103 or R02107.

Further reactions:
Aminoimidazole ribotide => 5-Carboxyamino-1-(5-phospho-D-ribosyl)imidazole. ATP + Aminoimidazole ribotide + HCO3- <=> ADP + Orthophosphate + 5-Carboxyamino-1-(5-phospho-D-ribosyl)imidazole (R07404, EC 6.3.4.18). Catalysed by 5-(carboxyamino)imidazole ribonucleotide synthase: H3M12_07015.
1-(5'-Phosphoribosyl)-5-amino-4-(N-succinocarboxamide)-imidazole <=> 1-(5'-Phosphoribosyl)-5-amino-4-imidazolecarboxamide. 1-(5'-Phosphoribosyl)-5-amino-4-(N-succinocarboxamide)-imidazole <=> Fumarate + 1-(5'-Phosphoribosyl)-5-amino-4-imidazolecarboxamide (R04559, EC 4.3.2.2). Catalysed by adenylosuccinate lyase: purB.
1-(5'-Phosphoribosyl)-5-amino-4-imidazolecarboxamide => 1-(5'-Phosphoribosyl)-5-formamido-4-imidazolecarboxamide. 10-Formyltetrahydrofolate + 1-(5'-Phosphoribosyl)-5-amino-4-imidazolecarboxamide <=> Tetrahydrofolate + 1-(5'-Phosphoribosyl)-5-formamido-4-imidazolecarboxamide (R04560, EC 2.1.2.3). Catalysed by phosphoribosylaminoimidazolecarboxamide formyltransferase / IMP cyclohydrolase: purH (H3M12_09310).
1-(5'-Phosphoribosyl)-5-formamido-4-imidazolecarboxamide <=> IMP. IMP + H2O <=> 1-(5'-Phosphoribosyl)-5-formamido-4-imidazolecarboxamide (R01127, EC 3.5.4.10). Catalysed by phosphoribosylaminoimidazolecarboxamide formyltransferase / IMP cyclohydrolase: purH.
D-Ribose 5-phosphate => 5-Phospho-alpha-D-ribose 1-diphosphate. ATP + D-Ribose 5-phosphate <=> AMP + 5-Phospho-alpha-D-ribose 1-diphosphate (R01049, EC 2.7.6.1). Catalysed by ribose-phosphate pyrophosphokinase: H3M12_05455, H3M12_08165.
1-(5'-Phosphoribosyl)-5-amino-4-imidazolecarboxamide <=> 5-Amino-4-imidazolecarboxyamide. 1-(5'-Phosphoribosyl)-5-amino-4-imidazolecarboxamide + Diphosphate <=> 5-Amino-4-imidazolecarboxyamide + 5-Phospho-alpha-D-ribose 1-diphosphate (R04378, EC 2.4.2.7). Catalysed by adenine phosphoribosyltransferase: H3M12_08440, H3M12_09305.
Adenine => Hypoxanthine. Adenine + H2O <=> Hypoxanthine + Ammonia (R01244, EC 3.5.4.2). Catalysed by adenine deaminase: H3M12_00975; adenine deaminase: add (H3M12_00965).
Hypoxanthine => IMP. IMP + Diphosphate <=> Hypoxanthine + 5-Phospho-alpha-D-ribose 1-diphosphate (R01132, EC 2.4.2.8). Catalysed by hypoxanthine phosphoribosyltransferase: hpt (H3M12_05800).
Adenine <=> Deoxyadenosine. Deoxyadenosine + Orthophosphate <=> Adenine + 2-Deoxy-D-ribose 1-phosphate (R02557, EC 2.4.2.1). Catalysed by purine-nucleoside phosphorylase: deoD.
dAMP <=> dADP. ATP + dAMP <=> ADP + dADP (R01547, EC 2.7.4.3). Catalysed by adenylate kinase: H3M12_11235.
dAMP <=> Deoxyadenosine. dAMP + H2O <=> Deoxyadenosine + Orthophosphate (R02088, EC 3.1.3.5). Catalysed by 5'-nucleotidase: H3M12_05315.
Deoxyadenosine => Deoxyinosine. Deoxyadenosine + H2O <=> Deoxyinosine + Ammonia (R02556, EC 3.5.4.4). Catalysed by adenosine deaminase: add.
Deoxyinosine <=> Hypoxanthine. Deoxyinosine + Orthophosphate <=> Hypoxanthine + 2-Deoxy-D-ribose 1-phosphate (R02748, EC 2.4.2.1). Catalysed by purine-nucleoside phosphorylase: deoD.
AMP <=> Adenine. AMP + Diphosphate <=> Adenine + 5-Phospho-alpha-D-ribose 1-diphosphate (R00190, EC 2.4.2.7). Catalysed by adenine phosphoribosyltransferase: H3M12_08440, H3M12_09305.
Adenosine <=> Adenine. Adenosine + Orthophosphate <=> Adenine + alpha-D-Ribose 1-phosphate (R01561, EC 2.4.2.1). Catalysed by purine-nucleoside phosphorylase: deoD.
Xanthine => Xanthosine 5'-phosphate. Xanthosine 5'-phosphate + Diphosphate <=> Xanthine + 5-Phospho-alpha-D-ribose 1-diphosphate (R02142, EC 2.4.2.22, 2.4.2.8). Catalysed by hypoxanthine phosphoribosyltransferase: hpt; xanthine phosphoribosyltransferase: H3M12_07010.
Xanthosine 5'-phosphate => Xanthosine. Xanthosine 5'-phosphate + H2O <=> Xanthosine + Orthophosphate (R02719, EC 3.1.3.5). Catalysed by 5'-nucleotidase: H3M12_05315.
Xanthosine <=> Xanthine. Xanthosine + Orthophosphate <=> Xanthine + alpha-D-Ribose 1-phosphate (R02297, EC 2.4.2.1). Catalysed by purine-nucleoside phosphorylase: deoD.
P1,P4-Bis(5'-adenosyl)tetraphosphate => ADP. P1,P4-Bis(5'-adenosyl)tetraphosphate + H2O <=> 2 ADP (R00125, EC 3.6.1.41). Catalysed by bis(5'-nucleosyl)-tetraphosphatase (symmetrical): yqeK (H3M12_10195).
ADP => dADP. dADP + Thioredoxin disulfide + H2O <=> Thioredoxin + ADP (R02017, EC 1.17.4.1). Catalysed by ribonucleoside-diphosphate reductase alpha chain: nrdE (H3M12_06120); ribonucleoside-diphosphate reductase beta chain: nrdF (H3M12_06115).
P1,P4-Bis(5'-adenosyl)tetraphosphate => ATP. P1,P4-Bis(5'-adenosyl)tetraphosphate + H2O <=> ATP + AMP (R00184, EC 3.6.1.17). Catalysed by bis(5'-nucleosidyl)-tetraphosphatase: H3M12_11925.
3',5'-Cyclic AMP => AMP. 3',5'-Cyclic AMP + H2O <=> AMP (R00191, EC 3.1.4.53). Catalysed by 3',5'-cyclic-AMP phosphodiesterase: H3M12_01225.
ATP => dATP. ATP + Formate <=> dATP + CO2 + H2O (R11634, EC 1.1.98.6). Catalysed by ribonucleoside-triphosphate reductase (formate): nrdD (H3M12_03300).
GMP => IMP. IMP + Ammonia + NADP+ <=> GMP + NADPH + H+ (R01134, EC 1.7.1.7). Catalysed by GMP reductase: H3M12_01440.
Guanine => GMP. GMP + Diphosphate <=> Guanine + 5-Phospho-alpha-D-ribose 1-diphosphate (R01229, EC 2.4.2.22, 2.4.2.8). Catalysed by hypoxanthine phosphoribosyltransferase: hpt; xanthine phosphoribosyltransferase: H3M12_07010.
GDP => dGDP. dGDP + Thioredoxin disulfide + H2O <=> GDP + Thioredoxin (R02019, EC 1.17.4.1). Catalysed by ribonucleoside-diphosphate reductase alpha chain: nrdE; ribonucleoside-diphosphate reductase beta chain: nrdF.
dGMP <=> Deoxyguanosine. dGMP + H2O <=> Deoxyguanosine + Orthophosphate (R01968, EC 3.1.3.5). Catalysed by 5'-nucleotidase: H3M12_05315.
dGMP <=> dGDP. ATP + dGMP <=> ADP + dGDP (R02090, EC 2.7.4.8). Catalysed by guanylate kinase: gmk, H3M12_11920.
N6-Succino-2-amino-2'-deoxyadenylate => dZMP. N6-Succino-2-amino-2'-deoxyadenylate <=> dZMP + Fumarate (R12851, EC 4.3.2.2). Catalysed by adenylosuccinate lyase: purB.
dZMP => dZDP. dZMP + ATP <=> dZDP + ADP (R12852, EC 2.7.4.8). Catalysed by guanylate kinase: gmk, H3M12_11920.
Deoxyguanosine <=> Guanine. Deoxyguanosine + Orthophosphate <=> Guanine + 2-Deoxy-D-ribose 1-phosphate (R01969, EC 2.4.2.1). Catalysed by purine-nucleoside phosphorylase: deoD.
GTP => Guanosine 3'-diphosphate 5'-triphosphate. ATP + GTP <=> AMP + Guanosine 3'-diphosphate 5'-triphosphate (R00429, EC 2.7.6.5). Catalysed by GTP diphosphokinase / guanosine-3',5'-bis(diphosphate) 3'-diphosphatase: H3M12_08755; GTP pyrophosphokinase: H3M12_04885, H3M12_07930.
Guanosine 3'-diphosphate 5'-triphosphate <=> Guanosine 3',5'-bis(diphosphate). Guanosine 3'-diphosphate 5'-triphosphate + H2O <=> Guanosine 3',5'-bis(diphosphate) + Orthophosphate (R03409, EC 3.6.1.11, 3.6.1.40). Catalysed by exopolyphosphatase / guanosine-5'-triphosphate,3'-diphosphate pyrophosphatase: H3M12_05365, ppx (H3M12_06670).
Guanosine 3',5'-bis(diphosphate) <=> GDP. Guanosine 3',5'-bis(diphosphate) + H2O <=> GDP + Diphosphate (R00336, EC 3.1.7.2). Catalysed by GTP diphosphokinase / guanosine-3',5'-bis(diphosphate) 3'-diphosphatase: H3M12_08755.
GTP => P1,P4-Bis(5'-guanosyl) tetraphosphate. P1,P4-Bis(5'-guanosyl) tetraphosphate + H2O <=> GTP + GMP (R01232, EC 3.6.1.17). Catalysed by bis(5'-nucleosidyl)-tetraphosphatase: H3M12_11925.
GTP => dGTP. GTP + Formate <=> dGTP + CO2 + H2O (R11633, EC 1.1.98.6). Catalysed by ribonucleoside-triphosphate reductase (formate): nrdD.
ADP-ribose => D-Ribose 5-phosphate. ADP-ribose + H2O <=> AMP + D-Ribose 5-phosphate (R01054, EC 3.6.1.13, 3.6.1.-). Catalysed by ADP-ribose diphosphatase: H3M12_08120.
alpha-D-Ribose 1-phosphate <=> D-Ribose 5-phosphate (R01057, EC 5.4.2.2, 5.4.2.7). Catalysed by phosphoglucomutase: H3M12_00480; phosphopentomutase: H3M12_01245, H3M12_07175.
P1,P4-Bis(5'-xanthosyl) tetraphosphate => XTP. P1,P4-Bis(5'-xanthosyl) tetraphosphate + H2O <=> XTP + Xanthosine 5'-phosphate (R02805, EC 3.6.1.17). Catalysed by bis(5'-nucleosidyl)-tetraphosphatase: H3M12_11925.
2',3'-Cyclic AMP => 3'-AMP. 2',3'-Cyclic AMP + H2O <=> 3'-AMP (R03537, EC 3.1.4.16). Catalysed by 2',3'-cyclic-nucleotide 2'-phosphodiesterase / 3'-nucleotidase: H3M12_01780, H3M12_04230; 2',3'-cyclic-nucleotide 2'-phosphodiesterase: H3M12_10770.
3'-AMP => Adenosine. 3'-AMP + H2O <=> Adenosine + Orthophosphate (R01562, EC 3.1.3.6). Catalysed by 2',3'-cyclic-nucleotide 2'-phosphodiesterase / 3'-nucleotidase: H3M12_01780, H3M12_04230.
2',3'-Cyclic GMP => Guanosine 3'-phosphate. 2',3'-Cyclic GMP + H2O <=> Guanosine 3'-phosphate (R05135, EC 3.1.4.16). Catalysed by 2',3'-cyclic-nucleotide 2'-phosphodiesterase / 3'-nucleotidase: H3M12_01780, H3M12_04230; 2',3'-cyclic-nucleotide 2'-phosphodiesterase: H3M12_10770.
Guanosine 3'-phosphate => Guanosine. Guanosine 3'-phosphate + H2O <=> Guanosine + Orthophosphate (R02148, EC 3.1.3.6). Catalysed by 2',3'-cyclic-nucleotide 2'-phosphodiesterase / 3'-nucleotidase: H3M12_01780, H3M12_04230.

Modules complete in this genome:
PRPP biosynthesis, ribose-5P => PRPP (M00005)
